Peptidoglycan recycling in Sphingobium cloacae

Class: Cell wall biogenesis. Proteins placed by automatic annotation (unreviewed entries).

Member: anhydro-N-acetylmuramic acid kinase (EC 2.7.1.170). Genes: anmK (SCLO_1011280, A0A1E1F0V8)
  1,6-anhydro-N-acetyl-beta-muramate + ATP + H2O = N-acetyl-D-muramate 6-phosphate + ADP + H(+) [RHEA:24952]
